A KEGG organism pathway
Organism: Mucilaginibacter cryoferens (Prokaryotes > Bacteria > Bacteroidota > Mucilaginibacter)
Genes are placed on KEGG's reference pathway by orthology. The organism may not use every step.
Only part of this genome's gene assignments is listed here.

Reactions
* L-Tyrosine => Iminoglycine. L-Tyrosine + S-Adenosyl-L-methionine + Reduced acceptor <=> Iminoglycine + 4-Cresol + 5'-Deoxyadenosine + L-Methionine + Acceptor (R10246, EC 4.1.99.19). Catalysed by 2-iminoacetate synthase: thiH (HDF20_24320).
* Thiamin monophosphate => Thiamin diphosphate. ATP + Thiamin monophosphate <=> ADP + Thiamin diphosphate (R00617, EC 2.7.4.16). Catalysed by thiamine-monophosphate kinase: thiL (HDF20_01715).

Name of this pathway: Thiamine metabolism - Mucilaginibacter cryoferens
KEGG pathway muf00730
Class: Metabolism > Metabolism of cofactors and vitamins
